Trip4
Organism: Mus musculus (translated from human by orthology)
Identifier: Q9QXN3
Protein name: Activating signal cointegrator 1

Regulation collected from pathway and interaction resources:
1. Signalling regulators without a cited paper, each activates Trip4: Rps6ka2, Stk11 [Wang]
2. Ar (Androgen receptor) regulates transcription of Trip4 [HTRIdb; PMID 20610535]
3. Foxp3 (Forkhead box protein P3) regulates transcription of Trip4 [HTRIdb; PMID 20554955]
4. Binding partners, no direction known: Ascc2 [HINT, HPRD; PMID 12077347, 33961781]; Ascc3 [HINT, HPRD; PMID 12077347, 33961781]; Jun [HPRD, Lit-BM-17; PMID 12077347]; Ncoa1 [HPRD, Lit-BM-17; PMID 10454579]; Nfkb1 [HPRD, Lit-BM-17; PMID 12077347]; Rara [HPRD, SPIKE; PMID 10454579, 16713569]; Rela [HINT, HPRD, Lit-BM-17, SPIKE; PMID 12077347, 21988832, 16189514]; Rxra [HPRD, Lit-BM-17, SPIKE; PMID 7776974, 10454579, 16189514]; Tbp [HPRD, SPIKE; PMID 10454579, 16713569]; Thrb [HPRD, Lit-BM-17; PMID 10454579, 7776974]